Organism: Marchantia polymorpha
Source: MapMan bin assignment (MapMan store resource 538)

Multifunctional centrin (1):
mapoly0103s0016

Protein (1):
mapoly0069s0010

UV-damaged protein (UV-DDB) heterodimer (1):
mapoly0054s0064

MapMan bin: DNA damage response > nucleotide excision repair (NER) > global genome nucleotide excision repair (GG-NER)
Identifier: 14.6.1
Parent bin: DNA damage response > nucleotide excision repair (NER)
Child terms with annotated genes: DNA damage response > nucleotide excision repair (NER) > global genome nucleotide excision repair (GG-NER) > multifunctional centrin (CEN1/2) (1); DNA damage response > nucleotide excision repair (NER) > global genome nucleotide excision repair (GG-NER) > DNA repair protein (XPC) (1); DNA damage response > nucleotide excision repair (NER) > global genome nucleotide excision repair (GG-NER) > UV-damaged DNA-binding protein (UV-DDB) heterodimer (1)
